EMBL GEMs Maritimibacter alkaliphilus HTCC2654: Methylglyoxal Metabolism
Organism: Maritimibacter alkaliphilus HTCC2654
5 reactions and 6 genes.
The model file names no subsystems; reactions are grouped by the subsystem or pathway that their identifiers have in BiGG, VMH, KEGG or MetaCyc, so a group may be only a fragment of its pathway.

- Dihydroxyacetone phosphate -> Methylglyoxal + Phosphate in the cytosol. Methylglyoxal synthase (EC 4.2.3.3), encoded by WP_083783423.1 (can also be spontaneous).
- H+ + Methylglyoxal + Nicotinamide adenine dinucleotide phosphate - reduced -> Acetol + Nicotinamide adenine dinucleotide phosphate in the cytosol. Aldose reductase (methylglyoxal) (EC 1.1.1.-), encoded by WP_008327615.1 or WP_008327746.1.
- H+ + Methylglyoxal + Nicotinamide adenine dinucleotide - reduced -> D-Lactaldehyde + Nicotinamide adenine dinucleotide in the cytosol. D-Lactaldehyde:NAD+ 1-oxidoreductase (EC 1.1.1.79), no gene assigned.
- Reduced glutathione + Methylglyoxal -> (R)-S-Lactoylglutathione in the cytosol. Lactoylglutathione lyase (EC 4.4.1.5), encoded by WP_008331806.1.
- H2O + (R)-S-Lactoylglutathione -> Reduced glutathione + H+ + D-Lactate in the cytosol. Hydroxyacylglutathione hydrolase (EC 3.1.2.6), encoded by WP_008328565.1 or WP_040885378.1.

Genes: WP_008327615.1, WP_008327746.1, WP_008328565.1, WP_040885378.1, WP_008331806.1, WP_083783423.1